A KEGG organism pathway
Organism: Streptomyces griseorubiginosus (Prokaryotes > Bacteria > Actinomycetota > Streptomyces)
Projected from a reference pathway through KEGG orthologs, so not all of it need apply to this organism.

## Reaction sequence 1
(1) L-Aspartate => Iminoaspartate. L-Aspartate + Oxygen <=> Iminoaspartate + Hydrogen peroxide (R00481, EC 1.4.3.16). Catalysed by L-aspartate oxidase: nadB_2 (DWG14_03761).
(2) Iminoaspartate => Quinolinate. Quinolinate + 2 H2O + Orthophosphate <=> Iminoaspartate + Glycerone phosphate (R04292, EC 2.5.1.72). Catalysed by quinolinate synthase: nadA (DWG14_06169).
(3) Quinolinate => Nicotinate D-ribonucleotide. Nicotinate D-ribonucleotide + Diphosphate + CO2 <=> Quinolinate + 5-Phospho-alpha-D-ribose 1-diphosphate (R03348, EC 2.4.2.19). Catalysed by nicotinate-nucleotide pyrophosphorylase (carboxylating): nadC (DWG14_03760).
(4) Nicotinate D-ribonucleotide <=> Deamino-NAD+. ATP + Nicotinate D-ribonucleotide <=> Diphosphate + Deamino-NAD+ (R03005, EC 2.7.7.18). Catalysed by nicotinate-nucleotide adenylyltransferase: nadD (DWG14_05598).
(5) Deamino-NAD+ => NAD+. ATP + Deamino-NAD+ + L-Glutamine + H2O <=> AMP + Diphosphate + NAD+ + L-Glutamate (R00257, EC 6.3.5.1). Catalysed by NAD+ synthase (glutamine-hydrolysing): nadE (DWG14_06072).

## Further reactions
* Maleic acid <=> Fumarate (R01087, EC 5.2.1.1). Catalysed by maleate isomerase: DWG14_05285.
* Succinate semialdehyde => Succinate. Succinate semialdehyde + NAD+ + H2O <=> Succinate + NADH + H+ (R00713, EC 1.2.1.16). Catalysed by succinate-semialdehyde dehydrogenase / glutarate-semialdehyde dehydrogenase: sad (DWG14_00507), gabD2 (DWG14_03355), gabD1 (DWG14_07287).
* Succinate semialdehyde => Succinate. Succinate semialdehyde + NADP+ + H2O <=> Succinate + NADPH + H+ (R00714, EC 1.2.1.16, 1.2.1.79). Catalysed by succinate-semialdehyde dehydrogenase / glutarate-semialdehyde dehydrogenase: sad, gabD2, gabD1.
* Nicotinate D-ribonucleotide <=> Nicotinate. Nicotinate D-ribonucleotide + Diphosphate + ADP + Orthophosphate <=> Nicotinate + 5-Phospho-alpha-D-ribose 1-diphosphate + ATP + H2O + H+ (R01724, EC 6.3.4.21). Catalysed by nicotinate phosphoribosyltransferase: pncB1 (DWG14_05202).
* Nicotinate D-ribonucleotide => Nicotinate D-ribonucleoside. Nicotinate D-ribonucleotide + H2O <=> Nicotinate D-ribonucleoside + Orthophosphate (R03346, EC 3.1.3.5). Catalysed by 5'-nucleotidase: yhcR (DWG14_04541); 5'-nucleotidase: nagD (DWG14_05263); 5'-nucleotidase / UDP-sugar diphosphatase: DWG14_03632.
* Nicotinate D-ribonucleoside <=> Nicotinate. Nicotinate D-ribonucleoside + Orthophosphate <=> Nicotinate + alpha-D-Ribose 1-phosphate + H+ (R02295, EC 2.4.2.1). Catalysed by purine-nucleoside phosphorylase: punA (DWG14_03184).
* Deamino-NAD+ => Nicotinate D-ribonucleotide. Deamino-NAD+ + H2O <=> AMP + Nicotinate D-ribonucleotide (R03004, EC 3.6.1.22). Catalysed by NAD+ diphosphatase: nudC (DWG14_02961).
* Nicotinamide => Nicotinate. Nicotinamide + H2O <=> Nicotinate + Ammonia (R01268, EC 3.5.1.19). Catalysed by nicotinamidase/pyrazinamidase: pncA (DWG14_05201).
* NAD+ => Nicotinamide D-ribonucleotide. NAD+ + H2O <=> AMP + Nicotinamide D-ribonucleotide (R00103, EC 3.6.1.22). Catalysed by NAD+ diphosphatase: nudC.
* Nicotinamide D-ribonucleotide <=> NAD+. ATP + Nicotinamide D-ribonucleotide <=> Diphosphate + NAD+ (R00137, EC 2.7.7.18). Catalysed by nicotinate-nucleotide adenylyltransferase: nadD.
* NAD+ => NADP+. ATP + NAD+ <=> ADP + NADP+ (R00104, EC 2.7.1.23). Catalysed by NAD+ kinase: ppnK (DWG14_06639).
* NAD+ <=> NADP+. NADPH + NAD+ <=> NADP+ + NADH (R00112, EC 1.6.1.1). Catalysed by NAD(P) transhydrogenase: sthA (DWG14_00840).
* NAD+ => Nicotinamide. NAD+ + Histone N6-acetyl-L-lysine + H2O <=> Nicotinamide + Histone-L-lysine + O-Acetyl-ADP-ribose + H+ (R10633, EC 2.3.1.286). Catalysed by NAD-dependent protein deacetylase/lipoamidase: cobB_2 (DWG14_01753).
* NAD+ => Nicotinamide. NAD+ + Protein N6-acetyl-L-lysine + H2O <=> Nicotinamide + Protein lysine + O-Acetyl-ADP-ribose + H+ (R10634, EC 2.3.1.286). Catalysed by NAD-dependent protein deacetylase/lipoamidase: cobB_2.
* NAD+ <=> NADP+. NADPH + NAD+ + H+ <=> NADP+ + NADH + H+ (R13176, EC 7.1.1.1). Catalysed by proton-translocating NAD(P)+ transhydrogenase subunit alpha: pntA (DWG14_00260); proton-translocating NAD(P)+ transhydrogenase subunit beta: pntB (DWG14_00259).
* Nicotinamide D-ribonucleotide => Nicotinate D-ribonucleotide. Nicotinamide D-ribonucleotide + H2O <=> Nicotinate D-ribonucleotide + Ammonia (R02322, EC 3.5.1.42). Catalysed by nicotinamide-nucleotide amidase: cinA (DWG14_02300).
* Nicotinamide D-ribonucleotide => Nicotinamide-beta-riboside. Nicotinamide D-ribonucleotide + H2O <=> Nicotinamide-beta-riboside + Orthophosphate (R02323, EC 3.1.3.5). Catalysed by 5'-nucleotidase: yhcR; 5'-nucleotidase: nagD; 5'-nucleotidase / UDP-sugar diphosphatase: DWG14_03632.
* Nicotinamide-beta-riboside <=> Nicotinamide. Nicotinamide-beta-riboside + Orthophosphate <=> Nicotinamide + alpha-D-Ribose 1-phosphate (R02294, EC 2.4.2.1). Catalysed by purine-nucleoside phosphorylase: punA.

The pathway described above: Nicotinate and nicotinamide metabolism - Streptomyces griseorubiginosus
KEGG pathway sge00760
Class: Metabolism > Metabolism of cofactors and vitamins

## Modules complete in this genome
* NAD biosynthesis, aspartate => quinolinate => NAD (M00115)
